Organism: Vaccinium macrocarpon
Source: MapMan bin assignment (PLAZA 5.0)

Genes assigned to this bin (1):
- vmacro13739

MapMan bin: RNA processing > RNA 3'-end processing > snRNA maturation > DSP snRNA processing complex > component DSP4
Identifier: 16.3.2.1.4
Parent bin: RNA processing > RNA 3'-end processing > snRNA maturation > DSP snRNA processing complex
